Cell division > meiotic recombination > meiotic double strand break initiation > accessory protein (PRD3/PAIR1)
Marchantia polymorpha, MapMan bin assignment (MapMan store resource 538)

Identifier: 13.3.2.4
Parent bin: Cell division > meiotic recombination > meiotic double strand break initiation

Genes assigned to this bin (1):
- mapoly0072s0044
